Lipid metabolism > glycerolipid biosynthesis > phosphatidate > plastidial phosphatidate biosynthesis > lysophosphatidate acyltransferase (ATS2)
Avicennia marina, MapMan bin assignment (PLAZA 5.0)

Identifier: 5.2.1.1.3
Parent bin: Lipid metabolism > glycerolipid biosynthesis > phosphatidate > plastidial phosphatidate biosynthesis

Genes assigned to this bin (1):
- MSTRG.10698
